Dioxin degradation - Petroclostridium sp. X23
KEGG pathway petr00621
Organism: Petroclostridium sp. X23 (Prokaryotes > Bacteria > Clostridia > Petroclostridium)
Projected from a reference pathway through KEGG orthologs, so not all of it need apply to this organism.
Class: Metabolism > Xenobiotics biodegradation and metabolism

## Reactions
2-Hydroxy-2,4-pentadienoate => 4-Hydroxy-2-oxopentanoate. 2-Hydroxy-2,4-pentadienoate + H2O <=> 4-Hydroxy-2-oxopentanoate (R02601, EC 4.2.1.80). Catalysed by 2-keto-4-pentenoate hydratase: QKW49_00460.
4-Hydroxy-2-oxopentanoate => Pyruvate + Acetaldehyde. Acetaldehyde + Pyruvate <=> 4-Hydroxy-2-oxopentanoate (R00750, EC 4.1.3.39). Catalysed by 4-hydroxy 2-oxovalerate aldolase: dmpG (QKW49_00455).
Acetaldehyde => Acetyl-CoA. Acetaldehyde + CoA + NAD+ <=> Acetyl-CoA + NADH + H+ (R00228, EC 1.2.1.10). Catalysed by acetaldehyde dehydrogenase: QKW49_00450.
2-Hydroxymuconate <=> gamma-Oxalocrotonate (R03966, EC 5.3.2.6). Catalysed by 4-oxalocrotonate tautomerase: QKW49_22335.
